Phosphatidylserine biosynthesis in Drosophila persimilis

Class: Phospholipid metabolism. Proteins placed by automatic annotation (unreviewed entries).

Member: L-serine-phosphatidylethanolamine phosphatidyltransferase (EC 2.7.8.29). Genes: Dper\GL12769 (Dper_GL12769, B4H7P3)
  a 1,2-diacyl-sn-glycero-3-phosphoethanolamine + L-serine = a 1,2-diacyl-sn-glycero-3-phospho-L-serine + ethanolamine [RHEA:27606]
